L-methionine biosynthesis via de novo pathway in Pirellulimonas nuda

Class: Amino-acid biosynthesis. Proteins placed by automatic annotation (unreviewed entries).

Sub-pathway: L-homoserine from L-aspartate
Step 1 of 3: aspartate kinase (EC 2.7.2.4). Genes: lysC (Pla175_41080, A0A518DGV0)
  L-aspartate + ATP = 4-phospho-L-aspartate + ADP [RHEA:23776]
Step 2 of 3: aspartate-semialdehyde dehydrogenase (EC 1.2.1.11). Genes: asd2 (Pla175_17270, A0A518DA39)
  L-aspartate 4-semialdehyde + phosphate + NADP(+) = 4-phospho-L-aspartate + NADPH + H(+) [RHEA:24284]
Step 3 of 3: homoserine dehydrogenase (EC 1.1.1.3). Genes: hom (Pla175_41850, A0A518DH53)
  L-homoserine + NADP(+) = L-aspartate 4-semialdehyde + NADPH + H(+) [RHEA:15761]

Sub-pathway: L-methionine from L-homocysteine (MetH route)
Step 1 of 1: methionine synthase (EC 2.1.1.13). Genes: metH (Pla175_11860, A0A518D8K9)
  (6S)-5-methyl-5,6,7,8-tetrahydrofolate + L-homocysteine = (6S)-5,6,7,8-tetrahydrofolate + L-methionine [RHEA:11172]
